MapMan bin: RNA processing > organelle machinery > RNA modification > C-to-U RNA editing > PPR-type RNA editing factor activities > RNA editing factor (MEF25)
Species: Fragaria vesca
Database: MapMan bin assignment (PLAZA 5.0)
Identifier: 16.11.3.3.4.30
Parent bin: RNA processing > organelle machinery > RNA modification > C-to-U RNA editing > PPR-type RNA editing factor activities

Genes assigned to this bin (1):
- FvH4_2g18670
